Pathway: Glycerolipid metabolism - Sulfurimonas sediminis
KEGG pathway ssei00561
Organism: Sulfurimonas sediminis (Prokaryotes > Bacteria > Campylobacterota > Sulfurimonas)
Derived from the reference map by orthology, which does not show that the pathway is active here.
Class: Metabolism > Lipid metabolism

## Reactions
  1-Acyl-sn-glycerol 3-phosphate => Phosphatidate. Phosphatidate + CoA <=> 1-Acyl-sn-glycerol 3-phosphate + Acyl-CoA (R02241, EC 2.3.1.51). Catalysed by 1-acyl-sn-glycerol-3-phosphate acyltransferase: FJR45_07445, FJR45_09300.
  Acyl phosphate + sn-Glycerol 3-phosphate => 1-Acyl-sn-glycerol 3-phosphate. Acyl phosphate + sn-Glycerol 3-phosphate <=> 1-Acyl-sn-glycerol 3-phosphate + Orthophosphate (R12241, EC 2.3.1.275). Catalysed by acyl phosphate:glycerol-3-phosphate acyltransferase: plsY (FJR45_03855).
  1,2-Diacyl-sn-glycerol => Phosphatidate. ATP + 1,2-Diacyl-sn-glycerol <=> ADP + Phosphatidate (R02240, EC 2.7.1.107). Catalysed by diacylglycerol kinase (ATP): FJR45_07125.
  Acyl-[acyl-carrier protein] => Acyl phosphate. Acyl-[acyl-carrier protein] + Orthophosphate <=> Acyl phosphate + Acyl-carrier protein (R12240, EC 2.3.1.274). Catalysed by phosphate acyltransferase: plsX (FJR45_02795).
